Cell wall organisation > hemicellulose > arabinogalactan > biosynthesis
Manihot esculenta, MapMan bin assignment (MapMan store resource 540)

Identifier: 21.2.5.1
Parent bin: Cell wall organisation > hemicellulose > arabinogalactan
Child terms with annotated genes: Cell wall organisation > hemicellulose > arabinogalactan > biosynthesis > beta-1,3-galactosyltransferase (12); Cell wall organisation > hemicellulose > arabinogalactan > biosynthesis > beta-1,6-galactosyltransferase (2); Cell wall organisation > hemicellulose > arabinogalactan > biosynthesis > beta-1,6-glucuronosyltransferase (1); Cell wall organisation > hemicellulose > arabinogalactan > biosynthesis > beta-1,3-arabinofuranosyltransferase (RAY) (1)

Cell wall organisation > hemicellulose > arabinogalactan > biosynthesis > beta-1,3-galactosyltransferase (12):
LOC110599936, LOC110601079, LOC110602535, LOC110603086, LOC110604186, LOC110607035, LOC110609671, LOC110611627, LOC110617972, LOC110627687, LOC110629504, LOC110631075

Cell wall organisation > hemicellulose > arabinogalactan > biosynthesis > beta-1,6-galactosyltransferase (2):
- LOC110612910 (beta-1,6-galactosyltransferase GALT29A)
- LOC110625472 (beta-1,6-galactosyltransferase GALT29A)

Cell wall organisation > hemicellulose > arabinogalactan > biosynthesis > beta-1,6-glucuronosyltransferase (1):
LOC110601819

Cell wall organisation > hemicellulose > arabinogalactan > biosynthesis > beta-1,3-arabinofuranosyltransferase (RAY) (1):
LOC110629855
